One subsystem of AGORA2 Paenibacillus senegalimassiliensis CCUG 69869, a genome-scale metabolic model of Paenibacillus senegalimassiliensis CCUG 69869, version 2.01: 127 reactions and 113 genes.
Reactions are grouped by the subsystem they have in other AGORA2 strains.

1. Demand for ATP, Cytosolic
   ATP + H2O => ADP + H+ + phosphate  (cytoplasm)

2. DNA replication
   => DNA replication  (cytoplasm)
   Genes: (BN3279_RS15575 and BN3279_RS04750 and (BN3279_RS09845 or BN3279_RS12830) and BN3279_RS00600 and BN3279_RS09995 and BN3279_RS17375 and BN3279_RS17380 and BN3279_RS09960 and BN3279_RS20715 and (BN3279_RS00470 or BN3279_RS17560) and (BN3279_RS23115 or BN3279_RS22665) and BN3279_RS09965 and BN3279_RS09985 and BN3279_RS21010 and BN3279_RS00030 and BN3279_RS16780) or BN3279_RS15790 or BN3279_RS20465

3. Protein biosynthesis
   => Protein biosynthesis  (cytoplasm)
   Genes: (BN3279_RS13630 and BN3279_RS13755 and BN3279_RS16790 and BN3279_RS09785 and (BN3279_RS23275 or BN3279_RS23340) and BN3279_RS01400 and BN3279_RS01365 and BN3279_RS01420 and BN3279_RS15540 and BN3279_RS14320 and BN3279_RS21055 and BN3279_RS00105 and BN3279_RS01375 and BN3279_RS00215 and BN3279_RS01350 and BN3279_RS01470 and BN3279_RS01220 and BN3279_RS04515 and BN3279_RS01720 and BN3279_RS15580 and BN3279_RS16850 and BN3279_RS05655 and BN3279_RS13635 and BN3279_RS01345 and BN3279_RS01405 and BN3279_RS01390 and BN3279_RS01395 and BN3279_RS14465 and BN3279_RS01430 and BN3279_RS20415 and (BN3279_RS04830 or BN3279_RS23280) and BN3279_RS00040 and BN3279_RS16650 and BN3279_RS16990 and BN3279_RS01370 and BN3279_RS01305 and BN3279_RS16120 and BN3279_RS01360 and BN3279_RS01385 and BN3279_RS17850 and BN3279_RS01410 and BN3279_RS00305 and (BN3279_RS01725 or BN3279_RS10875) and BN3279_RS01510 and BN3279_RS01490 and BN3279_RS01415 and BN3279_RS15720 and BN3279_RS01730 and BN3279_RS05745 and BN3279_RS01475 and BN3279_RS20510 and BN3279_RS01440 and BN3279_RS05755 and BN3279_RS15780 and BN3279_RS16645 and BN3279_RS15775 and BN3279_RS20985 and BN3279_RS01380 and BN3279_RS01265 and BN3279_RS01355 and BN3279_RS01480 and BN3279_RS14325 and BN3279_RS01425 and BN3279_RS09850 and BN3279_RS13520 and BN3279_RS13515 and BN3279_RS01260 and BN3279_RS20780 and BN3279_RS01300 and BN3279_RS01205 and BN3279_RS09840 and BN3279_RS01505 and BN3279_RS09940 and BN3279_RS01435) or BN3279_RS01270 or BN3279_RS14605 or BN3279_RS01295 or BN3279_RS00390 or BN3279_RS01255

4. RNA transcription
   => RNA transcription  (cytoplasm)
   Genes: BN3279_RS20455 and BN3279_RS09745 and (BN3279_RS19840 or BN3279_RS15795) and BN3279_RS01485 and BN3279_RS09750 and BN3279_RS09935 and (BN3279_RS01280 or BN3279_RS01285) and BN3279_RS21015 and (BN3279_RS01285 or BN3279_RS01280)

Boundary reactions, cytoplasm, leaves the system: Hydroquinone; teichuronic acid (GlcA + GalNac, 45 repeating unit).

Boundary reactions, extracellular, both ways: 1,2-Diacyl-sn-glycerol (dioctadecanoyl, n-C18:0); (3,4-dihydroxyphenyl)acetate; 3-Hydroxyphenylacetate; L-cysteate(1-); Acetate; Acetaldehyde; N-acetyl-D-glucosamine; Adenosylcobalamin; D-Alanyl-D-alanine; L-alanyl-L-aspartate; L-alanyl-L-glutamine; L-alanyl-L-glutamate; L-alanylglycine; L-alanyl-L-histidine; L-alanyl-L-leucine; L-alanyl-L-threonine; L-arabinose; Arabinotriose; Arbutin; Arsenobetaine; Biotin; butanesulfonate; benzoate; Benzamide; calcium(2+); Cob(I)alamin; Cadmium; cellobiose; L-cysteinylglycine; Citrate; Chloride; Carbon dioxide; Co2+; crotonobetaine; Cu2+; ethanesulfonate; Ethanol; Fe2+; Fe3+; Ferrichrome; Formate; D-Fructose; galactitol; D-Glucosamine; gamma-butyrobetaine; glycolaldehyde; D-glucose; L-glutamine; Glycyl-L-asparagine; Glycyl-L-aspartate; glycine betaine; Glycerol 3-phosphate; Gly-Cys; Glycyl-L-glutamine; Glycyl-L-glutamate; Glycylleucine; Glycyl-L-methionine; Glycylphenylalanine; Glycylproline; Glycyl-L-tyrosine; proton; Water; hexanesulfonate; Hg2+; L-isoleucine; Isethionic acid; potassium; Lactose; L-leucine; L-lysine; Maltose; Maltohexaose; maltotriose; D-Mannose; mannotriose (beta-1,4); D-Methionine; L-methionine; L-methionyl-L-alanine; L-methionine-R-sulfoxide; L-Methionine Sulfoxide; magnesium; Mn2+; D-Mannitol; 3-(n-Morpholino)Propanesulfonic Acid; methanesulfonate; Sodium; Ammonium; nickel; O2; oxalate(2-); Lead; L-phenylalanine; Protoheme; hydrogenphosphate; Diphosphate; Phosphonate; L-proline; Putrescine; Riboflavin; L-Rhamnose; Salicin; D-glucitol; Siroheme; sulfate; Spermidine; Stachyose; Succinate; Sucrose; sulfoacetate; Taurine; Thiamin; Trehalose; L-tryptophan; thiosulfate(2-); uracil; L-valine; Xanthine; aldehydo-D-xylose; Zinc.

Boundary reactions, cytoplasm, both ways: Produced biomass; Peptidoglycan polymer (n-1 subunits).

Genes: BN3279_RS15575, BN3279_RS04750, BN3279_RS09845, BN3279_RS12830, BN3279_RS00600, BN3279_RS09995, BN3279_RS17375, BN3279_RS17380, BN3279_RS09960, BN3279_RS20715, BN3279_RS00470, BN3279_RS17560, BN3279_RS23115, BN3279_RS22665, BN3279_RS09965, BN3279_RS09985, BN3279_RS21010, BN3279_RS00030, BN3279_RS16780, BN3279_RS15790, BN3279_RS20465, BN3279_RS13630, BN3279_RS13755, BN3279_RS16790, BN3279_RS09785, BN3279_RS23275, BN3279_RS23340, BN3279_RS01400, BN3279_RS01365, BN3279_RS01420, BN3279_RS15540, BN3279_RS14320, BN3279_RS21055, BN3279_RS00105, BN3279_RS01375, BN3279_RS00215, BN3279_RS01350, BN3279_RS01470, BN3279_RS01220, BN3279_RS04515, BN3279_RS01720, BN3279_RS15580, BN3279_RS16850, BN3279_RS05655, BN3279_RS13635, BN3279_RS01345, BN3279_RS01405, BN3279_RS01390, BN3279_RS01395, BN3279_RS14465, BN3279_RS01430, BN3279_RS20415, BN3279_RS04830, BN3279_RS23280, BN3279_RS00040, BN3279_RS16650, BN3279_RS16990, BN3279_RS01370, BN3279_RS01305, BN3279_RS16120, BN3279_RS01360, BN3279_RS01385, BN3279_RS17850, BN3279_RS01410, BN3279_RS00305, BN3279_RS01725, BN3279_RS10875, BN3279_RS01510, BN3279_RS01490, BN3279_RS01415, BN3279_RS15720, BN3279_RS01730, BN3279_RS05745, BN3279_RS01475, BN3279_RS20510, BN3279_RS01440, BN3279_RS05755, BN3279_RS15780, BN3279_RS16645, BN3279_RS15775, BN3279_RS20985, BN3279_RS01380, BN3279_RS01265, BN3279_RS01355, BN3279_RS01480, BN3279_RS14325, BN3279_RS01425, BN3279_RS09850, BN3279_RS13520, BN3279_RS13515, BN3279_RS01260, BN3279_RS20780, BN3279_RS01300, BN3279_RS01205, BN3279_RS09840, BN3279_RS01505, BN3279_RS09940, BN3279_RS01435, BN3279_RS01270, BN3279_RS14605, BN3279_RS01295, BN3279_RS00390, BN3279_RS01255, BN3279_RS20455, BN3279_RS09745, BN3279_RS19840, BN3279_RS15795, BN3279_RS01485, BN3279_RS09750, BN3279_RS09935, BN3279_RS01280, BN3279_RS01285, BN3279_RS21015

Subsystem: Exchange/demand reaction